AMP biosynthesis via de novo pathway in Peribacillus asahii

Class: Purine metabolism. Proteins placed by automatic annotation (unreviewed entries).

Sub-pathway: AMP from IMP
Step 1 of 2: adenylosuccinate synthase (EC 6.3.4.4). Genes: purA (D1953_17040, A0A398AZC5)
  IMP + L-aspartate + GTP = N(6)-(1,2-dicarboxyethyl)-AMP + GDP + phosphate + 2 H(+) [RHEA:15753]
Step 2 of 2: adenylosuccinate lyase (EC 4.3.2.2). Genes: D1953_18440 (A0A398AXJ9)
  (2S)-2-[5-amino-1-(5-phospho-beta-D-ribosyl)imidazole-4-carboxamido]succinate = 5-amino-1-(5-phospho-beta-D-ribosyl)imidazole-4-carboxamide + fumarate [RHEA:23920]
  N(6)-(1,2-dicarboxyethyl)-AMP = fumarate + AMP [RHEA:16853]
